Coenzyme F0 biosynthesis in Mycobacterium innocens

Class: Cofactor biosynthesis. Proteins placed by automatic annotation (unreviewed entries).

Member: 5-amino-6-(D-ribitylamino)uracil--L-tyrosine 4-hydroxyphenyl transferase (EC 2.5.1.147); 7,8-didemethyl-8-hydroxy-5-deazariboflavin synthase (EC 4.3.1.32). Genes: fbiC (LAUMK13_03993, A0A498QC71)
  5-amino-6-(D-ribitylamino)uracil + L-tyrosine + S-adenosyl-L-methionine = 5-amino-5-(4-hydroxybenzyl)-6-(D-ribitylimino)-5,6-dihydrouracil + 2-iminoacetate + 5'-deoxyadenosine + L-methionine + H(+) [RHEA:55200]
  5-amino-5-(4-hydroxybenzyl)-6-(D-ribitylimino)-5,6-dihydrouracil + S-adenosyl-L-methionine = 7,8-didemethyl-8-hydroxy-5-deazariboflavin + 5'-deoxyadenosine + L-methionine + NH4(+) + H(+) [RHEA:55204]
